Amino acids and related molecules in Marinobacter salinus Hb8
Subsystem of EMBL GEMs Marinobacter salinus Hb8, a genome-scale metabolic model of Marinobacter salinus Hb8. It holds 7 reactions and 3 genes.
The model file names no subsystems; reactions are grouped by the subsystem or pathway that their identifiers have in BiGG, VMH, KEGG or MetaCyc, so a group may be only a fragment of its pathway.

1. Dihydroxy acid dehydratase  2 3 dihydroxy 3 methylpentanoate (DHAD3)
   (R)-2,3-Dihydroxy-3-methylpentanoate => H2O + R 2 Oxo 3 methylpentanoate  (cytosol)

2. Isoleucine dehydrogenase (ILEDHr), EC 1.4.1.20, 1.4.1.9
   H2O + L-Isoleucine + NAD+ <=> H+ + NADH + Ammonium + R 2 Oxo 3 methylpentanoate  (cytosol)
   Genes: WP_070965012.1

3. Histidinol phosphate transaminase (HSTPTr), EC 2.6.1.9
   L-Glutamate + 3-(Imidazol-4-yl)-2-oxopropyl phosphate => 2-Oxoglutarate + H+ + L-Histidinol phosphate  (cytosol)
   Genes: WP_070968006.1

4. L methionine R oxide reductase  trdrd (METSR_R1)
   Reduced thioredoxin + L methionine R oxide => H2O + L-Methionine + Oxidized thioredoxin  (cytosol)
   Genes: WP_070971418.1

5. L methionine R oxide  H2O2 (METSR_R2)
   Hydrogen peroxide + L-Methionine => H2O + L methionine R oxide  (cytosol)
   Genes: WP_070971418.1

6. L methionine S oxide reductase  H2O2 (METSR_S2)
   Hydrogen peroxide + L-Methionine => H2O + L Methionine S oxide  (cytosol)
   Genes: WP_070971418.1

7. L methionine S oxide reductase  trdrd (METSR_S1), EC 1.8.4.13, 1.8.4.14
   Reduced thioredoxin + L Methionine S oxide => H2O + L-Methionine + Oxidized thioredoxin  (cytosol)
   Genes: WP_070971418.1